Organism: Homo sapiens

Components:
NME4 (Nucleoside diphosphate kinase D, mitochondrial, UniProt O00746)
NME1 (Nucleoside diphosphate kinase A, UniProt P15531)
NME2 (Nucleoside diphosphate kinase B, UniProt P22392)

hu.MAP: huMAP3_05168.1
Evidence: machine learning method evidence used in automatic assertion (ECO:0008004)

Complex: Predicted complex NME1-NME2-NME4
Complex Portal accession: CPX-17013